Pathway: Thiamine metabolism - Methanothermococcus jasoni
KEGG pathway meax00730
Organism: Methanothermococcus jasoni (Prokaryotes > Archaea > Methanobacteriota > Methanothermococcus)
Genes are placed on KEGG's reference pathway by orthology. The organism may not use every step.
Only part of this genome's gene assignments is listed here.
Class: Metabolism > Metabolism of cofactors and vitamins

## Thiamine biosynthesis, archaea, AIR (+ NAD+) => TMP/TPP (module M00896, complete in this genome)
Step 1: Glycine + NAD+ => ADP-5-ethyl-4-methylthiazole-2-carboxylate. Reaction R12026.
Step 2: ADP-5-ethyl-4-methylthiazole-2-carboxylate => 2-(2-Carboxy-4-methylthiazol-5-yl)ethyl phosphate. Reaction R10711.
Step 3: New starting compound: Aminoimidazole ribotide => 4-Amino-2-methyl-5-(phosphooxymethyl)pyrimidine. Reaction R03472.
Step 4: 4-Amino-2-methyl-5-(phosphooxymethyl)pyrimidine => 4-Amino-5-hydroxymethyl-2-methylpyrimidine diphosphate. ATP + 4-Amino-2-methyl-5-(phosphooxymethyl)pyrimidine <=> ADP + 4-Amino-5-hydroxymethyl-2-methylpyrimidine diphosphate (R04509, EC 2.7.4.7). Catalysed by hydroxymethylpyrimidine kinase / phosphomethylpyrimidine kinase / thiamine-phosphate diphosphorylase: Mjas_01565.
Step 5: 4-Amino-5-hydroxymethyl-2-methylpyrimidine diphosphate + 2-(2-Carboxy-4-methylthiazol-5-yl)ethyl phosphate => Thiamin monophosphate. 4-Amino-5-hydroxymethyl-2-methylpyrimidine diphosphate + 2-(2-Carboxy-4-methylthiazol-5-yl)ethyl phosphate <=> Thiamin monophosphate + Diphosphate + CO2 (R10712, EC 2.5.1.3). Catalysed by hydroxymethylpyrimidine kinase / phosphomethylpyrimidine kinase / thiamine-phosphate diphosphorylase: Mjas_01565.
Step 6: Thiamin monophosphate => Thiamin diphosphate. ATP + Thiamin monophosphate <=> ADP + Thiamin diphosphate (R00617, EC 2.7.4.16). Catalysed by thiamine-monophosphate kinase: thiL (Mjas_07620).

## Thiamine salvage pathway, HMP/HET => TMP (module M00899, partly present)
Step 1: 5-(2-Hydroxyethyl)-4-methylthiazole => 4-Methyl-5-(2-phosphooxyethyl)thiazole. Reaction R04448.
Step 2: New starting compound: 4-Amino-5-hydroxymethyl-2-methylpyrimidine => 4-Amino-2-methyl-5-(phosphooxymethyl)pyrimidine. ATP + 4-Amino-5-hydroxymethyl-2-methylpyrimidine <=> ADP + 4-Amino-2-methyl-5-(phosphooxymethyl)pyrimidine (R03471, EC 2.7.1.49). Catalysed by hydroxymethylpyrimidine kinase / phosphomethylpyrimidine kinase / thiamine-phosphate diphosphorylase: Mjas_01565.
Step 3: 4-Amino-2-methyl-5-(phosphooxymethyl)pyrimidine => 4-Amino-5-hydroxymethyl-2-methylpyrimidine diphosphate. Reaction R04509 (Mjas_01565), as in step 4 of module M00896.
Step 4: 4-Amino-5-hydroxymethyl-2-methylpyrimidine diphosphate + 4-Methyl-5-(2-phosphooxyethyl)thiazole => Thiamin monophosphate. 4-Amino-5-hydroxymethyl-2-methylpyrimidine diphosphate + 4-Methyl-5-(2-phosphooxyethyl)thiazole <=> Diphosphate + Thiamin monophosphate (R03223, EC 2.5.1.3). Catalysed by hydroxymethylpyrimidine kinase / phosphomethylpyrimidine kinase / thiamine-phosphate diphosphorylase: Mjas_01565.

## Modules complete in this genome
* Thiamine biosynthesis, archaea, AIR (+ NAD+) => TMP/TPP (M00896)
